Serine biosynthesis in Vibrio cholerae O1 biovar El Tor N16961

Genome GCF_000006745.1 (Gammaproteobacteria); 4 of 4 orthologous groups present.

- SerA, Phosphoglycerate dehydrogenase (COG0111; EC 1.1.1.95): VC_RS01300 (WP_001058664.1, 307 aa), VC_RS10145 (WP_000697483.1, 381 aa), VC_RS11950 (WP_001151639.1, 409 aa), VC_RS16395 (WP_000684287.1, 323 aa)
  (2R)-3-phosphoglycerate + NAD(+) = 3-phosphooxypyruvate + NADH + H(+)
- SerC, Phosphoserine aminotransferase (COG1932; EC 2.6.1.52): VC_RS05680 (WP_000400868.1, 364 aa)
  (1) O-phospho-L-serine + 2-oxoglutarate = 3-phosphooxypyruvate + L-glutamate. (2) 4-(phosphooxy)-L-threonine + 2-oxoglutarate = (R)-3-hydroxy-2-oxo-4-phosphooxybutanoate + L-glutamate
- SerB, Phosphoserine phosphatase (COG0560; EC 3.1.3.3): VC_RS09350 (WP_000042817.1, 220 aa), VC_RS11290 (WP_000339682.1, 326 aa)
  (1) O-phospho-L-serine + H2O = L-serine + phosphate. (2) O-phospho-D-serine + H2O = D-serine + phosphate
- GlyA, Glycine/serine hydroxymethyltransferase (COG0112; EC 2.1.2.1): VC_RS04670 (WP_000919132.1, 416 aa), VC_RS14655 (WP_000993300.1, 435 aa)
  (6R)-5,10-methylene-5,6,7,8-tetrahydrofolate + glycine + H2O = (6S)-5,6,7,8-tetrahydrofolate + L-serine
